Organism: Oryza brachyantha
Source: MapMan bin assignment (PLAZA 5.0)

Genes assigned to this bin (2):
- LOC102709707 (choline/ethanolaminephosphotransferase 1-like)
- OB06G16080

MapMan bin: Lipid metabolism > glycerolipid biosynthesis > phosphatidylethanolamine > CDP-ethanolamine pathway > aminoalcohol phosphotransferase
Identifier: 5.2.4.1.4
Parent bin: Lipid metabolism > glycerolipid biosynthesis > phosphatidylethanolamine > CDP-ethanolamine pathway
